Protein lipoylation via endogenous pathway in Pontibacter lucknowensis

Class: Protein modification. Proteins placed by automatic annotation (unreviewed entries).

Sub-pathway: protein N(6)-(lipoyl)lysine from octanoyl-[acyl-carrier-protein]
Step 1 of 2: lipoyl(octanoyl) transferase (EC 2.3.1.181). Genes: lipB (SAMN05421545_1181, A0A1N6V181)
  octanoyl-[ACP] + L-lysyl-[protein] = N(6)-octanoyl-L-lysyl-[protein] + holo-[ACP] + H(+) [RHEA:17665]
Step 2 of 2: lipoyl synthase (EC 2.8.1.8). Genes: lipA (SAMN05421545_1241, A0A1N6V5D4)
  [[Fe-S] cluster scaffold protein carrying a second [4Fe-4S](2+) cluster] + N(6)-octanoyl-L-lysyl-[protein] + 2 oxidized [2Fe-2S]-[ferredoxin] + 2 S-adenosyl-L-methionine + 4 H(+) = [[Fe-S] cluster scaffold protein] + N(6)-[(R)-dihydrolipoyl]-L-lysyl-[protein] + 4 Fe(3+) + 2 hydrogen sulfide + 2 5'-deoxyadenosine + 2 L-methionine + 2 reduced [2Fe-2S]-[ferredoxin] [RHEA:16585]
